(R)-pantothenate biosynthesis in Fictibacillus enclensis

Class: Cofactor biosynthesis. Proteins placed by automatic annotation (unreviewed entries).

Sub-pathway: (R)-pantoate from 3-methyl-2-oxobutanoate
Step 1 of 2: 3-methyl-2-oxobutanoate hydroxymethyltransferase (EC 2.1.2.11). Genes: panB (AS030_08695, A0A0V8JEL5)
  (6R)-5,10-methylene-5,6,7,8-tetrahydrofolate + 3-methyl-2-oxobutanoate + H2O = 2-dehydropantoate + (6S)-5,6,7,8-tetrahydrofolate [RHEA:11824]
Step 2 of 2: 2-dehydropantoate 2-reductase (EC 1.1.1.169). Genes: AS030_16020 (A0A0V8J3R4), AS030_05470 (A0A0V8JCW1)
  (R)-pantoate + NADP(+) = 2-dehydropantoate + NADPH + H(+) [RHEA:16233]

Sub-pathway: beta-alanine from L-aspartate
Step 1 of 1: aspartate 1-decarboxylase (EC 4.1.1.11). Genes: panD (AS030_08685, A0A0V8JEU5)
  L-aspartate + H(+) = beta-alanine + CO2 [RHEA:19497]

Sub-pathway: (R)-pantothenate from (R)-pantoate and beta-alanine
Step 1 of 1: pantoate--beta-alanine ligase (AMP-forming) (EC 6.3.2.1). Genes: panC (AS030_08690, A0A0V8JEV1)
  (R)-pantoate + beta-alanine + ATP = (R)-pantothenate + AMP + diphosphate + H(+) [RHEA:10912]
